L-phenylalanine biosynthesis in Bifidobacterium bombi DSM 19703

Class: Amino-acid biosynthesis. Proteins placed by automatic annotation (unreviewed entries).

Sub-pathway: phenylpyruvate from prephenate
Step 1 of 1: prephenate dehydratase (EC 4.2.1.51). Genes: BBOMB_0764 (A0A080N390)
  prephenate + H(+) = 3-phenylpyruvate + CO2 + H2O [RHEA:21648]
